D-glycero-D-manno-heptose 7-phosphate biosynthesis in Cerasicoccus arenae

Class: Carbohydrate biosynthesis. Proteins placed by automatic annotation (unreviewed entries).

Sub-pathway: D-glycero-alpha-D-manno-heptose 7-phosphate and D-glycero-beta-D-manno-heptose 7-phosphate from sedoheptulose 7-phosphate
Step 1 of 1: D-sedoheptulose-7-phosphate isomerase (EC 5.3.1.28). Genes: gmhA (GCM10007047_22210, A0A8J3DD19)
  2 D-sedoheptulose 7-phosphate = D-glycero-alpha-D-manno-heptose 7-phosphate + D-glycero-beta-D-manno-heptose 7-phosphate [RHEA:27489]
